Jcr4S00524.90 targets
Jatropha curcas, PlantRegMap

Method: promoter scan with the factor's binding motif, no further support

Genes with the motif in their promoter (1063):
Jcr4S00001.80, Jcr4S00003.130, Jcr4S00003.280, Jcr4S00004.450, Jcr4S00005.210, Jcr4S00006.150, Jcr4S00006.30, Jcr4S00008.140, Jcr4S00008.280, Jcr4S00016.30, Jcr4S00017.10, Jcr4S00020.40, Jcr4S00022.180, Jcr4S00036.280, Jcr4S00037.230, Jcr4S00042.10, Jcr4S00045.60, Jcr4S00045.70, Jcr4S00052.100, Jcr4S00052.60, Jcr4S00053.80, Jcr4S00057.140, Jcr4S00057.160, Jcr4S00058.20, Jcr4S00059.260,
Jcr4S00060.110, Jcr4S00062.60, Jcr4S00064.50, Jcr4S00064.70, Jcr4S00070.150, Jcr4S00073.100, Jcr4S00073.170, Jcr4S00075.150, Jcr4S00077.140, Jcr4S00084.120, Jcr4S00087.20, Jcr4S00087.90, Jcr4S00091.120, Jcr4S00092.120, Jcr4S00093.20, Jcr4S00094.20, Jcr4S00095.50, Jcr4S00098.130, Jcr4S00100.140, Jcr4S00101.30, Jcr4S00103.40, Jcr4S00105.130, Jcr4S00105.170, Jcr4S00106.100, Jcr4S00108.150,
Jcr4S00108.250, Jcr4S00110.70, Jcr4S00115.140, Jcr4S00115.90, Jcr4S00117.20, Jcr4S00117.70, Jcr4S00120.60, Jcr4S00121.80, Jcr4S00123.40, Jcr4S00126.40, Jcr4S00132.120, Jcr4S00132.170, Jcr4S00132.210, Jcr4S00133.20, Jcr4S00135.140, Jcr4S00135.150, Jcr4S00136.30, Jcr4S00146.160, Jcr4S00153.70, Jcr4S00155.60, Jcr4S00156.120, Jcr4S00158.10, Jcr4S00158.110, Jcr4S00161.50, Jcr4S00161.90,
Jcr4S00164.80, Jcr4S00166.110, Jcr4S00166.160, Jcr4S00166.60, Jcr4S00167.130, Jcr4S00167.140, Jcr4S00167.40, Jcr4S00168.120, Jcr4S00169.10, Jcr4S00169.20, Jcr4S00170.80, Jcr4S00171.110, Jcr4S00171.20, Jcr4S00172.160, Jcr4S00172.30, Jcr4S00174.90, Jcr4S00175.10, Jcr4S00177.110, Jcr4S00177.120, Jcr4S00177.160, Jcr4S00180.20, Jcr4S00192.90, Jcr4S00197.90, Jcr4S00199.50, Jcr4S00204.10,
Jcr4S00213.120, Jcr4S00216.20, Jcr4S00218.90, Jcr4S00219.130, Jcr4S00223.50, Jcr4S00232.60, Jcr4S00233.20, Jcr4S00233.90, Jcr4S00235.30, Jcr4S00236.70, Jcr4S00260.10, Jcr4S00262.40, Jcr4S00262.50, Jcr4S00266.60, Jcr4S00269.170, Jcr4S00277.30, Jcr4S00282.40, Jcr4S00283.50, Jcr4S00285.10, Jcr4S00286.10, Jcr4S00286.20, Jcr4S00291.80, Jcr4S00295.40, Jcr4S00298.30, Jcr4S00300.50,
Jcr4S00306.110, Jcr4S00313.130, Jcr4S00313.50, Jcr4S00320.160, Jcr4S00326.90, Jcr4S00332.70, Jcr4S00345.70, Jcr4S00348.70, Jcr4S00352.70, Jcr4S00356.80, Jcr4S00358.120, Jcr4S00360.100, Jcr4S00361.90, Jcr4S00365.30, Jcr4S00366.10, Jcr4S00375.100, Jcr4S00375.60, Jcr4S00377.110, Jcr4S00379.160, Jcr4S00380.60, Jcr4S00381.10, Jcr4S00385.30, Jcr4S00385.80, Jcr4S00387.70, Jcr4S00387.90,
Jcr4S00394.50, Jcr4S00402.80, Jcr4S00405.50, Jcr4S00409.140, Jcr4S00409.30, Jcr4S00410.30, Jcr4S00412.60, Jcr4S00415.60, Jcr4S00418.80, Jcr4S00420.60, Jcr4S00425.80, Jcr4S00433.130, Jcr4S00434.50, Jcr4S00435.120, Jcr4S00437.20, Jcr4S00439.20, Jcr4S00445.80, Jcr4S00446.100, Jcr4S00447.60, Jcr4S00466.50, Jcr4S00467.100, Jcr4S00469.60, Jcr4S00470.70, Jcr4S00478.20, Jcr4S00480.40,
Jcr4S00491.60, Jcr4S00491.70, Jcr4S00491.90, Jcr4S00502.80, Jcr4S00516.90, Jcr4S00523.70, Jcr4S00528.40, Jcr4S00529.60, Jcr4S00541.10, Jcr4S00541.40, Jcr4S00552.190, Jcr4S00561.60, Jcr4S00575.50, Jcr4S00575.60, Jcr4S00576.20, Jcr4S00576.50, Jcr4S00576.60, Jcr4S00576.90, Jcr4S00577.20, Jcr4S00580.40, Jcr4S00582.70, Jcr4S00584.110, Jcr4S00591.100, Jcr4S00592.90, Jcr4S00608.100,
Jcr4S00609.10, Jcr4S00609.50, Jcr4S00617.90, Jcr4S00619.120, Jcr4S00619.40, Jcr4S00619.70, Jcr4S00631.20, Jcr4S00664.30, Jcr4S00665.80, Jcr4S00665.90, Jcr4S00672.120, Jcr4S00672.90, Jcr4S00674.90, Jcr4S00677.20, Jcr4S00685.20, Jcr4S00688.110, Jcr4S00688.120, Jcr4S00688.80, Jcr4S00700.20, Jcr4S00700.90, Jcr4S00701.30, Jcr4S00704.80, Jcr4S00711.70, Jcr4S00712.100, Jcr4S00716.70,
Jcr4S00717.10, Jcr4S00719.100, Jcr4S00725.90, Jcr4S00732.90, Jcr4S00743.40, Jcr4S00752.170, Jcr4S00752.50, Jcr4S00752.60, Jcr4S00762.20, Jcr4S00769.60, Jcr4S00769.70, Jcr4S00770.110, Jcr4S00770.80, Jcr4S00775.20, Jcr4S00777.40, Jcr4S00781.30, Jcr4S00781.40, Jcr4S00784.30, Jcr4S00785.130, Jcr4S00790.60, Jcr4S00796.30, Jcr4S00803.20, Jcr4S00805.80, Jcr4S00809.30, Jcr4S00811.70,
Jcr4S00818.70, Jcr4S00829.20, Jcr4S00832.70, Jcr4S00845.20, Jcr4S00850.30, Jcr4S00868.50, Jcr4S00868.60, Jcr4S00876.10, Jcr4S00892.30, Jcr4S00899.10, Jcr4S00900.50, Jcr4S00911.50, Jcr4S00916.10, Jcr4S00917.10, Jcr4S00918.60, Jcr4S00921.30, Jcr4S00924.60, Jcr4S00924.90, Jcr4S00937.130, Jcr4S00937.80, Jcr4S00938.20, Jcr4S00964.20, Jcr4S00964.30, Jcr4S00982.160, Jcr4S01013.20,
Jcr4S01014.80, Jcr4S01030.100, Jcr4S01038.60, Jcr4S01084.20, Jcr4S01106.50, Jcr4S01114.60, Jcr4S01116.90, Jcr4S01124.50, Jcr4S01124.60, Jcr4S01129.50, Jcr4S01142.60, Jcr4S01147.10, Jcr4S01156.20, Jcr4S01169.70, Jcr4S01173.10, Jcr4S01180.50, Jcr4S01183.30, Jcr4S01193.30, Jcr4S01193.40, Jcr4S01195.20, Jcr4S01195.60, Jcr4S01196.60, Jcr4S01200.50, Jcr4S01202.90, Jcr4S01206.30,
Jcr4S01210.50, Jcr4S01214.50, Jcr4S01214.80, Jcr4S01215.100, Jcr4S01222.60, Jcr4S01242.20, Jcr4S01276.20, Jcr4S01288.40, Jcr4S01291.70, Jcr4S01291.80, Jcr4S01304.20, Jcr4S01312.40, Jcr4S01334.50, Jcr4S01337.30, Jcr4S01352.30, Jcr4S01358.10, Jcr4S01362.10, Jcr4S01374.50, Jcr4S01385.100, Jcr4S01386.50, Jcr4S01386.60, Jcr4S01404.40, Jcr4S01420.60, Jcr4S01430.50, Jcr4S01431.30,
Jcr4S01431.40, Jcr4S01456.20, Jcr4S01458.20, Jcr4S01474.10, Jcr4S01482.40, Jcr4S01492.20, Jcr4S01496.60, Jcr4S01504.40, Jcr4S01512.40, Jcr4S01512.50, Jcr4S01525.30, Jcr4S01536.20, Jcr4S01542.10, Jcr4S01556.10, Jcr4S01569.130, Jcr4S01569.150, Jcr4S01569.90, Jcr4S01582.10, Jcr4S01615.40, Jcr4S01631.10, Jcr4S01645.30, Jcr4S01647.10, Jcr4S01650.70, Jcr4S01652.10, Jcr4S01666.10,
Jcr4S01667.30, Jcr4S01667.50, Jcr4S01668.20, Jcr4S01671.30, Jcr4S01680.10, Jcr4S01697.80, Jcr4S01707.20, Jcr4S01715.60, Jcr4S01716.20, Jcr4S01724.40, Jcr4S01729.30, Jcr4S01735.20, Jcr4S01746.10, Jcr4S01747.30, Jcr4S01751.10, Jcr4S01777.40, Jcr4S01797.40, Jcr4S01820.50, Jcr4S01821.30, Jcr4S01839.50, Jcr4S01863.30, Jcr4S01867.20, Jcr4S01876.60, Jcr4S01883.30, Jcr4S01884.80,
Jcr4S01901.80, Jcr4S01910.20, Jcr4S01918.10, Jcr4S01921.10, Jcr4S01923.20, Jcr4S01924.10, Jcr4S01927.30, Jcr4S01932.30, Jcr4S01944.40, Jcr4S01948.30, Jcr4S01954.40, Jcr4S01959.50, Jcr4S01968.20, Jcr4S02009.80, Jcr4S02031.10, Jcr4S02038.50, Jcr4S02075.20, Jcr4S02099.40, Jcr4S02103.20, Jcr4S02115.30, Jcr4S02124.10, Jcr4S02129.10, Jcr4S02139.50, Jcr4S02140.10, Jcr4S02143.40,
Jcr4S02146.10, Jcr4S02166.30, Jcr4S02190.50, Jcr4S02197.40, Jcr4S02219.10, Jcr4S02222.10, Jcr4S02222.30, Jcr4S02226.40, Jcr4S02229.20, Jcr4S02247.10, Jcr4S02290.40, Jcr4S02290.50, Jcr4S02296.30, Jcr4S02300.50, Jcr4S02312.80, Jcr4S02322.20, Jcr4S02327.20, Jcr4S02337.30, Jcr4S02338.110, Jcr4S02352.30, Jcr4S02356.30, Jcr4S02357.20, Jcr4S02375.10, Jcr4S02380.10, Jcr4S02384.60,
Jcr4S02385.10, Jcr4S02388.20, Jcr4S02397.20, Jcr4S02433.40, Jcr4S02433.90, Jcr4S02464.10, Jcr4S02478.50, Jcr4S02490.20, Jcr4S02504.20, Jcr4S02521.30, Jcr4S02540.40, Jcr4S02542.30, Jcr4S02546.20, Jcr4S02549.20, Jcr4S02566.20, Jcr4S02568.60, Jcr4S02587.30, Jcr4S02590.70, Jcr4S02598.10, Jcr4S02604.50, Jcr4S02614.10, Jcr4S02623.40, Jcr4S02650.40, Jcr4S02650.50, Jcr4S02660.20,
Jcr4S02662.60, Jcr4S02662.90, Jcr4S02669.40, Jcr4S02669.70, Jcr4S02696.50, Jcr4S02697.10, Jcr4S02706.60, Jcr4S02734.30, Jcr4S02772.10, Jcr4S02788.10, Jcr4S02799.20, Jcr4S02802.30, Jcr4S02804.10, Jcr4S02829.10, Jcr4S02830.10, Jcr4S02906.10, Jcr4S02915.70, Jcr4S02922.40, Jcr4S02940.20, Jcr4S02940.50, Jcr4S02945.20, Jcr4S02946.50, Jcr4S02965.10, Jcr4S02965.20, Jcr4S02986.10,
Jcr4S02991.20, Jcr4S02995.50, Jcr4S03008.10, Jcr4S03009.20, Jcr4S03017.20, Jcr4S03023.20, Jcr4S03051.30, Jcr4S03077.10, Jcr4S03080.30, Jcr4S03084.10, Jcr4S03095.30, Jcr4S03128.10, Jcr4S03128.20, Jcr4S03145.20, Jcr4S03146.50, Jcr4S03152.10, Jcr4S03165.10, Jcr4S03176.30, Jcr4S03179.50, Jcr4S03200.10, Jcr4S03208.30, Jcr4S03236.20, Jcr4S03236.30, Jcr4S03274.10, Jcr4S03278.10,
Jcr4S03283.10, Jcr4S03288.30, Jcr4S03288.50, Jcr4S03325.40, Jcr4S03342.50, Jcr4S03358.20, Jcr4S03361.20, Jcr4S03363.60, Jcr4S03402.10, Jcr4S03449.10, Jcr4S03454.20, Jcr4S03468.40, Jcr4S03470.20, Jcr4S03475.20, Jcr4S03493.70, Jcr4S03519.20, Jcr4S03530.30, Jcr4S03557.30, Jcr4S03576.30, Jcr4S03585.60, Jcr4S03619.40, Jcr4S03624.10, Jcr4S03638.30, Jcr4S03653.30, Jcr4S03655.40,
Jcr4S03656.10, Jcr4S03674.20, Jcr4S03684.40, Jcr4S03691.40, Jcr4S03698.40, Jcr4S03722.20, Jcr4S03724.10, Jcr4S03817.40, Jcr4S03820.20, Jcr4S03822.40, Jcr4S03879.10, Jcr4S03881.10, Jcr4S03883.30, Jcr4S03900.60, Jcr4S03929.10, Jcr4S03971.30, Jcr4S03996.10, Jcr4S04033.40, Jcr4S04045.20, Jcr4S04061.30, Jcr4S04115.100, Jcr4S04167.30, Jcr4S04187.20, Jcr4S04198.20, Jcr4S04215.50,
Jcr4S04229.10, Jcr4S04243.40, Jcr4S04263.80, Jcr4S04285.30, Jcr4S04401.50, Jcr4S04433.10, Jcr4S04454.20, Jcr4S04463.20, Jcr4S04484.10, Jcr4S04523.80, Jcr4S04543.40, Jcr4S04587.10, Jcr4S04591.20, Jcr4S04617.30, Jcr4S04660.10, Jcr4S04663.10, Jcr4S04663.20, Jcr4S04670.20, Jcr4S04674.40, Jcr4S04731.10, Jcr4S04734.50, Jcr4S04772.40, Jcr4S04783.30, Jcr4S04799.30, Jcr4S04808.30,
Jcr4S04818.70, Jcr4S04830.40, Jcr4S04860.30, Jcr4S04911.10, Jcr4S04926.20, Jcr4S04938.20, Jcr4S05014.10, Jcr4S05036.40, Jcr4S05049.60, Jcr4S05070.40, Jcr4S05070.60, Jcr4S05080.10, Jcr4S05092.20, Jcr4S05117.20, Jcr4S05147.20, Jcr4S05158.20, Jcr4S05249.20, Jcr4S05249.30, Jcr4S05261.20, Jcr4S05324.10, Jcr4S05342.60, Jcr4S05351.20, Jcr4S05415.60, Jcr4S05419.30, Jcr4S05510.10,
Jcr4S05553.10, Jcr4S05553.20, Jcr4S05590.50, Jcr4S05613.20, Jcr4S05618.30, Jcr4S05662.20, Jcr4S05667.10, Jcr4S05668.20, Jcr4S05670.40, Jcr4S05688.10, Jcr4S05725.30, Jcr4S05727.50, Jcr4S05728.10, Jcr4S05728.20, Jcr4S05731.50, Jcr4S05767.10, Jcr4S05768.20, Jcr4S05793.10, Jcr4S05811.70, Jcr4S05813.20, Jcr4S05854.10, Jcr4S05932.60, Jcr4S05955.30, Jcr4S05965.30, Jcr4S05975.10,
Jcr4S05987.10, Jcr4S06059.20, Jcr4S06063.20, Jcr4S06079.10, Jcr4S06097.30, Jcr4S06141.20, Jcr4S06146.10, Jcr4S06165.10, Jcr4S06170.10, Jcr4S06174.50, Jcr4S06274.10, Jcr4S06303.20, Jcr4S06323.20, Jcr4S06413.10, Jcr4S06527.10, Jcr4S06572.10, Jcr4S06630.10, Jcr4S06678.20, Jcr4S06685.10, Jcr4S06687.10, Jcr4S06692.30, Jcr4S06703.40, Jcr4S06720.10, Jcr4S06784.10, Jcr4S06788.20,
Jcr4S06788.40, Jcr4S06804.10, Jcr4S06838.30, Jcr4S06869.30, Jcr4S06898.80, Jcr4S06921.10, Jcr4S06948.10, Jcr4S06966.10, Jcr4S06978.40, Jcr4S06993.20, Jcr4S07024.10, Jcr4S07078.10, Jcr4S07089.20, Jcr4S07109.10, Jcr4S07154.30, Jcr4S07190.40, Jcr4S07198.20, Jcr4S07211.10, Jcr4S07262.10, Jcr4S07267.40, Jcr4S07315.20, Jcr4S07395.10, Jcr4S07404.20, Jcr4S07412.20, Jcr4S07413.10,
Jcr4S07426.40, Jcr4S07437.20, Jcr4S07519.20, Jcr4S07611.10, Jcr4S07652.20, Jcr4S07713.10, Jcr4S07803.20, Jcr4S07805.10, Jcr4S07816.10, Jcr4S07843.10, Jcr4S07874.20, Jcr4S07878.10, Jcr4S07893.10, Jcr4S07968.20, Jcr4S07970.10, Jcr4S07981.40, Jcr4S07985.30, Jcr4S07990.20, Jcr4S07999.20, Jcr4S08002.20, Jcr4S08021.10, Jcr4S08084.10, Jcr4S08092.30, Jcr4S08126.10, Jcr4S08152.30,
Jcr4S08176.20, Jcr4S08233.10, Jcr4S08258.20, Jcr4S08312.10, Jcr4S08338.40, Jcr4S08363.10, Jcr4S08374.70, Jcr4S08382.10, Jcr4S08395.10, Jcr4S08411.10, Jcr4S08431.20, Jcr4S08435.10, Jcr4S08463.10, Jcr4S08499.10, Jcr4S08550.20, Jcr4S08573.20, Jcr4S08604.10, Jcr4S08655.20, Jcr4S08699.20, Jcr4S08781.20, Jcr4S08787.20, Jcr4S08824.20, Jcr4S08908.10, Jcr4S08920.10, Jcr4S08992.10,
Jcr4S09125.10, Jcr4S09154.20, Jcr4S09203.10, Jcr4S09302.10, Jcr4S09371.10, Jcr4S09379.10, Jcr4S09389.20, Jcr4S09423.20, Jcr4S09428.10, Jcr4S09433.30, Jcr4S09462.20, Jcr4S09525.10, Jcr4S09575.20, Jcr4S09584.10, Jcr4S09636.10, Jcr4S09659.30, Jcr4S09696.10, Jcr4S09713.10, Jcr4S09725.20, Jcr4S09754.20, Jcr4S09907.10, Jcr4S09914.20, Jcr4S09943.10, Jcr4S09960.30, Jcr4S09968.10,
Jcr4S10033.10, Jcr4S10067.60, Jcr4S10070.30, Jcr4S10100.20, Jcr4S10135.10, Jcr4S10140.10, Jcr4S10168.10, Jcr4S10201.20, Jcr4S10218.50, Jcr4S10247.10, Jcr4S10281.20, Jcr4S10446.20, Jcr4S10504.10, Jcr4S10504.30, Jcr4S10519.40, Jcr4S10519.50, Jcr4S10579.10, Jcr4S10582.10, Jcr4S10603.10, Jcr4S10656.20, Jcr4S10693.10, Jcr4S10700.10, Jcr4S10700.40, Jcr4S10765.10, Jcr4S10779.10,
Jcr4S10803.20, Jcr4S10885.10, Jcr4S10916.10, Jcr4S10949.10, Jcr4S10960.10, Jcr4S10964.10, Jcr4S10964.20, Jcr4S10995.20, Jcr4S11044.20, Jcr4S11055.70, Jcr4S11088.10, Jcr4S11093.10, Jcr4S11093.20, Jcr4S11141.20, Jcr4S11162.10, Jcr4S11168.20, Jcr4S11330.10, Jcr4S11404.10, Jcr4S11438.30, Jcr4S11438.50, Jcr4S11438.60, Jcr4S11463.10, Jcr4S11497.30, Jcr4S11533.30, Jcr4S11540.10,
Jcr4S11600.10, Jcr4S11659.10, Jcr4S11691.30, Jcr4S11739.10, Jcr4S11740.20, Jcr4S11797.10, Jcr4S11884.20, Jcr4S11897.10, Jcr4S11921.10, Jcr4S12055.10, Jcr4S12079.10, Jcr4S12079.20, Jcr4S12199.10, Jcr4S12200.40, Jcr4S12246.10, Jcr4S12305.10, Jcr4S12340.10, Jcr4S12385.10, Jcr4S12390.20, Jcr4S12402.50, Jcr4S12524.10, Jcr4S12631.10, Jcr4S12716.20, Jcr4S12759.20, Jcr4S12813.20,
Jcr4S12817.10, Jcr4S12847.10, Jcr4S12907.10, Jcr4S12990.10, Jcr4S13022.20, Jcr4S13036.80, Jcr4S13112.40, Jcr4S13122.20, Jcr4S13164.20, Jcr4S13170.40, Jcr4S13202.10, Jcr4S13230.20, Jcr4S13347.10, Jcr4S13368.10, Jcr4S13548.20, Jcr4S13552.10, Jcr4S13553.10, Jcr4S13612.10, Jcr4S13683.10, Jcr4S13690.20, Jcr4S13714.10, Jcr4S13810.20, Jcr4S13988.10, Jcr4S14008.10, Jcr4S14181.10,
Jcr4S14188.10, Jcr4S14197.10, Jcr4S14239.20, Jcr4S14258.10, Jcr4S14270.10, Jcr4S14370.10, Jcr4S14653.10, Jcr4S14840.20, Jcr4S14856.20, Jcr4S14961.10, Jcr4S15013.10, Jcr4S15215.10, Jcr4S15318.20, Jcr4S15335.10, Jcr4S15461.10, Jcr4S15461.20, Jcr4S15516.10, Jcr4S15692.20, Jcr4S15921.10, Jcr4S15921.20, Jcr4S16060.10, Jcr4S16063.40, Jcr4S16077.20, Jcr4S16080.20, Jcr4S16108.20,
Jcr4S16141.10, Jcr4S16151.20, Jcr4S16194.10, Jcr4S16317.10, Jcr4S16457.20, Jcr4S16471.20, Jcr4S16495.10, Jcr4S16627.10, Jcr4S16699.10, Jcr4S16780.10, Jcr4S16815.10, Jcr4S16816.10, Jcr4S16822.10, Jcr4S16847.20, Jcr4S16888.20, Jcr4S16897.20, Jcr4S16924.20, Jcr4S16967.20, Jcr4S17056.10, Jcr4S17455.10, Jcr4S17530.20, Jcr4S17539.10, Jcr4S17647.10, Jcr4S18086.10, Jcr4S18223.10,
Jcr4S18301.10, Jcr4S18329.10, Jcr4S18343.10, Jcr4S18821.10, Jcr4S18857.10, Jcr4S18872.10, Jcr4S18985.10, Jcr4S19108.10, Jcr4S19270.20, Jcr4S19354.10, Jcr4S19437.10, Jcr4S19459.20, Jcr4S19521.10, Jcr4S19526.10, Jcr4S19526.20, Jcr4S19575.10, Jcr4S19578.10, Jcr4S19711.10, Jcr4S19755.10, Jcr4S19788.10, Jcr4S19792.20, Jcr4S19862.10, Jcr4S19867.10, Jcr4S20027.20, Jcr4S20029.20,
Jcr4S20032.10, Jcr4S20059.10, Jcr4S20242.40, Jcr4S20273.10, Jcr4S20300.10, Jcr4S20374.20, Jcr4S20379.20, Jcr4S20426.20, Jcr4S20449.10, Jcr4S20518.10, Jcr4S20531.20, Jcr4S20559.10, Jcr4S20659.30, Jcr4S20737.60, Jcr4S20762.10, Jcr4S20858.10, Jcr4S20943.10, Jcr4S21151.20, Jcr4S21165.10, Jcr4S21288.20, Jcr4S21288.30, Jcr4S21327.10, Jcr4S21337.20, Jcr4S21392.10, Jcr4S21488.10,
Jcr4S21509.10, Jcr4S21539.10, Jcr4S21767.10, Jcr4S21783.10, Jcr4S21798.10, Jcr4S21927.10, Jcr4S22003.30, Jcr4S22191.10, Jcr4S22404.10, Jcr4S22896.10, Jcr4S23213.10, Jcr4S23582.10, Jcr4S24278.10, Jcr4S24689.10, Jcr4S25079.10, Jcr4S25130.10, Jcr4S25232.10, Jcr4S25271.10, Jcr4S25391.10, Jcr4S25428.10, Jcr4S25519.10, Jcr4S25519.20, Jcr4S25527.20, Jcr4S25529.20, Jcr4S25574.10,
Jcr4S25612.10, Jcr4S25639.10, Jcr4S25694.20, Jcr4S25759.40, Jcr4S25900.10, Jcr4S25903.10, Jcr4S25948.10, Jcr4S26084.10, Jcr4S26095.10, Jcr4S26163.10, Jcr4S26258.20, Jcr4S26279.10, Jcr4S26499.10, Jcr4S26675.10, Jcr4S26749.10, Jcr4S26809.30, Jcr4S26846.20, Jcr4S26857.10, Jcr4S26864.30, Jcr4S26950.10, Jcr4S26995.10, Jcr4S26996.30, Jcr4S27000.10, Jcr4S27009.10, Jcr4S27012.10,
Jcr4S27188.10, Jcr4S27267.10, Jcr4S27277.20, Jcr4S27281.10, Jcr4S27456.10, Jcr4S27627.10, Jcr4S27698.10, Jcr4S27784.10, Jcr4S28086.10, Jcr4S28142.10, Jcr4S28224.10, Jcr4S28227.40, Jcr4S28280.10, Jcr4S28330.20, Jcr4S28332.30, Jcr4S28365.10, Jcr4S28422.40, Jcr4S28630.20, Jcr4U28922.10, Jcr4U28924.10, Jcr4U28958.10, Jcr4U28974.30, Jcr4U28988.20, Jcr4U29070.10, Jcr4U29105.20,
Jcr4U29304.20, Jcr4U29380.10, Jcr4U29413.10, Jcr4U29636.10, Jcr4U29657.10, Jcr4U29722.20, Jcr4U29808.10, Jcr4U30419.10, Jcr4U30738.10, Jcr4U30814.10, Jcr4U30849.10, Jcr4U30857.10, Jcr4U30906.10, Jcr4U30978.10, Jcr4U30993.20, Jcr4U31013.20, Jcr4U31013.30, Jcr4U31091.10, Jcr4U31273.20, Jcr4U31756.10, Jcr4U31849.10, Jcr4U32639.10, Jcr4U33115.10, Jcr4U33228.10, Jcr4U33233.10,
Jcr4U33419.10, Jcr4U33539.10, Jcr4U33552.10, Jcr4U33555.10, Jcr4U33948.10, Jcr4U34325.10, Jcr4U34402.10, Jcr4U34588.10, Jcr4U35039.10, Jcr4U35497.10, Jcr4U36630.10, Jcr4U37792.10, Jcr4U38911.10
